Organism: Halobacillus faecis. Proteins placed by automatic annotation (unreviewed entries).

Sub-pathway: S-adenosylmethioninamine from S-adenosyl-L-methionine
Step 1 of 1: adenosylmethionine decarboxylase (EC 4.1.1.50). Genes: speD (HFA01_00980, A0A511WL24)
  S-adenosyl-L-methionine + H(+) = S-adenosyl 3-(methylsulfanyl)propylamine + CO2 [RHEA:15981]

Pathway: S-adenosylmethioninamine biosynthesis (amine and polyamine biosynthesis) in Halobacillus faecis.
